L-proline biosynthesis in Alkalilimnicola ehrlichii MLHE-1

Class: Amino-acid biosynthesis. Proteins placed by automatic annotation (unreviewed entries).

Sub-pathway: L-glutamate 5-semialdehyde from L-glutamate
Step 1 of 2: glutamate 5-kinase (EC 2.7.2.11). Genes: proB (Mlg_0848, Q0AAD5)
  L-glutamate + ATP = L-glutamyl 5-phosphate + ADP [RHEA:14877]

Sub-pathway: L-proline from L-glutamate 5-semialdehyde
Step 1 of 1: pyrroline-5-carboxylate reductase (EC 1.5.1.2). Genes: proC (Mlg_0340, Q0ABU2)
  L-proline + NADP(+) = (S)-1-pyrroline-5-carboxylate + NADPH + 2 H(+) [RHEA:14109]
  L-proline + NAD(+) = (S)-1-pyrroline-5-carboxylate + NADH + 2 H(+) [RHEA:14105]
